# Nucleocytoplasmic transport - Vidua chalybeata (village indigobird)
KEGG pathway vcha03013
Organism: Vidua chalybeata (village indigobird) (Eukaryotes > Animals > Birds > Passeriformes)
Genes are placed on KEGG's reference pathway by orthology. The organism may not use every step.
Only part of this genome's gene assignments is listed here.
Class: Genetic Information Processing > Translation

The exchange of molecules between the nucleus and cytoplasm is mediated through nuclear pore complexes (NPCs) embedded in the nuclear envelope. The NPC is composed of highly conserved, distinct structural modules: the inner pore ring, the cytoplasmic and nuclear rings as well as the cytoplasmic filaments and the nuclear basket. Nuclear transport receptors (e.g. importins and exportins) mediate translocation of cargos through the NPC. Cargo proteins harbouring a nuclear export signal (NES) bind to exportins and Ran-GTP to form an export complex in the nucleoplasm. Nuclear export of bulk mRNA is provided by the non-karyopherin transport proteins TAP-p15 in a Ran-GTP-independent manner. Several EJC factors are known to function in mRNA export.

## Genes
* EEF1A1 (128785365): elongation factor 1-alpha [K03231]
* EEF1A2 (128796865): elongation factor 1-alpha [K03231]
* NMD3 (128793187): 60S ribosomal export protein NMD3 [K07562]
* TPR (128792079): nucleoprotein TPR [K09291]
* UBE2I (128796055): ubiquitin-conjugating enzyme E2 I [K10577]
* SUMO1 (128790443): small ubiquitin-related modifier [K12160]
* SUMO2 (128797721): small ubiquitin-related modifier [K12160]
* RBM8A (128801321): RNA-binding protein 8A [K12876]
* MAGOH (128792360): protein mago nashi [K12877]
* THOC1 (128783684): THO complex subunit 1 [K12878]
* THOC2 (128795026): THO complex subunit 2 [K12879]
* THOC3 (128795488): THO complex subunit 3 [K12880]
* ALYREF (128797772): THO complex subunit 4 [K12881]
* NCBP1 (128781835): nuclear cap-binding protein subunit 1 [K12882]
* NCBP2 (128792715): nuclear cap-binding protein subunit 2 [K12883]
* EIF4A3 (128786025): ATP-dependent RNA helicase [K13025; EC 5.6.2.7]
* SNUPN (128794874): snurportin-1 [K13151]
* SRRM1 (128799752): serine/arginine repetitive matrix protein 1 [K13171]
* THOC7 (128793950): THO complex subunit 7 [K13176]
* SEC13 (128793894): protein transport protein SEC13 [K14004]
* NXT2 (128795435): NTF2-related export protein 1/2 [K14285]
* XPOT (128787729): exportin-T [K14288]
* XPO5 (128786091): exportin-5 [K14289]
* XPO1 (128785464): exportin-1 [K14290]
* PHAX (128782040): phosphorylated adapter RNA export protein [K14291]
* NUP50 (128788132): nuclear pore complex protein Nup50 [K14295]
* NUP153 (128799313): nuclear pore complex protein Nup153 [K14296]
* SEH1L (128786296): nucleoporin SEH1 [K14299]
* NUP133 (128785945): nuclear pore complex protein Nup133 [K14300]
* NUP107 (128787992): nuclear pore complex protein Nup107 [K14301]
* NUP160 (128789770): nuclear pore complex protein Nup160 [K14303]
* NUP85 (128797584): nuclear pore complex protein Nup85 [K14304]
* NUP58 (128784139): nucleoporin p58/p45 [K14307]
* NUP54 (128786760): nuclear pore complex protein Nup54 [K14308]
* NUP93 (128793596): nuclear pore complex protein Nup93 [K14309]
* NUP188 (128798435): nuclear pore complex protein Nup188 [K14311]
* NUP155 (128781940): nuclear pore complex protein Nup155 [K14312]
* NUP210 (128794255): nuclear pore complex protein Nup210 [K14314]
* NDC1 (128792339): nucleoporin NDC1 [K14315]
* POM121 (128798038): nuclear pore complex protein Nup121 [K14316]
* RANGAP1 (128787830): Ran GTPase-activating protein 1 [K14319]
* CASC3 (128800408): protein CASC3 [K14323]
* RNPS1 (128796348): RNA-binding protein with serine-rich domain 1 [K14325]
* UPF1 (128800662): regulator of nonsense transcripts 1 [K14326; EC 5.6.2.5, 5.6.2.3]
* UPF2 (128787904): regulator of nonsense transcripts 2 [K14327]
* UPF3A (128784187): regulator of nonsense transcripts 3 [K14328]
* UPF3B (128795117): regulator of nonsense transcripts 3 [K14328]
* KPNA5 (128785021): importin subunit alpha-6/7 [K15042]
* KPNA6 (128799882): importin subunit alpha-6/7 [K15042]
* KPNA7 (128796119): importin subunit alpha-1/8 [K15043]
* KPNA2 (128797567): importin subunit alpha-1/8 [K15043]
* TNPO3 (128787879): transportin-3 [K15436]
* CSE1L (128796747): exportin-2 (importin alpha re-exporter) [K18423]
* 128799041: ATP-dependent RNA helicase DDX19/DBP5 [K18655; EC 5.6.2.7]
* GLE1 (128798592): nucleoporin GLE1 [K18723]
* TNPO2 (128782615): transportin-2 [K18727]
* 128782878: transportin-1 [K18752]
* TNPO1 (128802533): transportin-1 [K18752]
* IPO7 (128789290): importin-7 [K20223]
* IPO9 (128799448): importin-9 [K20224]
* TMEM33 (128786939): transmembrane protein 33 [K20724]
* KPNA3 (128783582): importin subunit alpha-4/3 [K23583]
* KPNA4 (128792707): importin subunit alpha-4/3 [K23583]
* KPNA1 (128784748): importin subunit alpha-5 [K23940]
* 128785148: protein ELYS [K25129]
* XPO6 (128796139): exportin-6 [K25204]
